Oxidative phosphorylation in Geodermatophilus poikilotrophus

Class: Energy metabolism. Proteins placed by automatic annotation (unreviewed entries).

Member: cytochrome-c oxidase (EC 7.1.1.9). Genes: SAMN04488546_1552 (A0A1I0CF32), SAMN04488546_2122 (A0A1I0DT28)
  4 Fe(II)-[cytochrome c] + O2 + 8 H(+)(in) = 4 Fe(III)-[cytochrome c] + 2 H2O + 4 H(+)(out) [RHEA:11436]
